Organism: Kordia antarctica. Proteins placed by automatic annotation (unreviewed entries).

Member: glucose-6-phosphate isomerase (EC 5.3.1.9). Genes: pgi (IMCC3317_31430, A0A7L4ZM82)
  alpha-D-glucose 6-phosphate = beta-D-fructose 6-phosphate [RHEA:11816]
Member: triose-phosphate isomerase (EC 5.3.1.1). Genes: tpiA (IMCC3317_16410, A0A7L4ZIF8)
  D-glyceraldehyde 3-phosphate = dihydroxyacetone phosphate [RHEA:18585]
Member: phosphoenolpyruvate carboxykinase (ATP) (EC 4.1.1.49). Genes: pckA (IMCC3317_25130, A0A7L4ZKI1)
  oxaloacetate + ATP = phosphoenolpyruvate + ADP + CO2 [RHEA:18617]

Pathway: gluconeogenesis (carbohydrate biosynthesis) in Kordia antarctica.
